L-isoleucine biosynthesis in Longicatena caecimuris

Class: Amino-acid biosynthesis. Proteins placed by automatic annotation (unreviewed entries).

Sub-pathway: 2-oxobutanoate from L-threonine
Step 1 of 1: threonine ammonia-lyase (EC 4.3.1.19). Genes: EDD61_105108 (A0A4R3TKW5), EDD61_11133 (A0A4V2VK95)
  L-threonine = 2-oxobutanoate + NH4(+) [RHEA:22108]

Sub-pathway: L-isoleucine from 2-oxobutanoate
Step 1 of 4: acetolactate synthase (EC 2.2.1.6). Genes: EDD61_11131 (A0A4R3TB95), EDD61_11132 (A0A4R3TD46)
  2 pyruvate + H(+) = (2S)-2-acetolactate + CO2 [RHEA:25249]
Step 2 of 4: ketol-acid reductoisomerase (NADP(+)) (EC 1.1.1.86); ketol-acid reductoisomerase [NAD(P)(+)] (EC 1.1.1.383). Genes: ilvC (EDD61_11130, A0A4R3TBJ8)
  (2R)-2,3-dihydroxy-3-methylbutanoate + NADP(+) = (2S)-2-acetolactate + NADPH + H(+) [RHEA:22068]
  (2R,3R)-2,3-dihydroxy-3-methylpentanoate + NADP(+) = (S)-2-ethyl-2-hydroxy-3-oxobutanoate + NADPH + H(+) [RHEA:13493]
Step 3 of 4: dihydroxy-acid dehydratase (EC 4.2.1.9). Genes: ilvD (EDD61_11129, A0A4R3TB36)
  (2R)-2,3-dihydroxy-3-methylbutanoate = 3-methyl-2-oxobutanoate + H2O [RHEA:24809]
  (2R,3R)-2,3-dihydroxy-3-methylpentanoate = (S)-3-methyl-2-oxopentanoate + H2O [RHEA:27694]
Step 4 of 4: branched-chain-amino-acid transaminase (EC 2.6.1.42). Genes: EDD61_103138 (A0A4R3TMY5)
  L-isoleucine + 2-oxoglutarate = (S)-3-methyl-2-oxopentanoate + L-glutamate [RHEA:24801]
  L-valine + 2-oxoglutarate = 3-methyl-2-oxobutanoate + L-glutamate [RHEA:24813]
  L-leucine + 2-oxoglutarate = 4-methyl-2-oxopentanoate + L-glutamate [RHEA:18321]
